Coenzyme F420 biosynthesis in Halonotius aquaticus

Class: Cofactor biosynthesis. Proteins placed by automatic annotation (unreviewed entries).

Member: 2-phospho-L-lactate guanylyltransferase (EC 2.7.7.68). Genes: cofC (DM826_11365, A0A3A6PLB9)
  (2S)-2-phospholactate + GTP + H(+) = (2S)-lactyl-2-diphospho-5'-guanosine + diphosphate [RHEA:63424]
Member: 2-phospho-L-lactate transferase (EC 2.7.8.28). Genes: cofD (DM826_09075, A0A3A6PMU2)
  (2S)-lactyl-2-diphospho-5'-guanosine + 7,8-didemethyl-8-hydroxy-5-deazariboflavin = oxidized coenzyme F420-0 + GMP + H(+) [RHEA:63444]
